# D-Amino acid metabolism - Siniperca chuatsi (mandarin fish)
KEGG pathway schu00470
Organism: Siniperca chuatsi (mandarin fish) (Eukaryotes > Animals > Fishes > other Teleostei)
Genes are placed on KEGG's reference pathway by orthology. The organism may not use every step.
Class: Metabolism > Metabolism of other amino acids

Reactions
cis-4-Hydroxy-D-proline => 1-Pyrroline-4-hydroxy-2-carboxylate. cis-4-Hydroxy-D-proline + Oxygen <=> 1-Pyrroline-4-hydroxy-2-carboxylate + Hydrogen peroxide (R04221, EC 1.4.3.3). Catalysed by D-amino-acid oxidase: 122876127.
D-Ornithine => 5-Amino-2-oxopentanoic acid. D-Ornithine + H2O + Oxygen <=> 5-Amino-2-oxopentanoic acid + Ammonia + Hydrogen peroxide (R02457, EC 1.4.3.3). Catalysed by D-amino-acid oxidase: 122876127.
D-Arginine => 5-Guanidino-2-oxopentanoate. D-Arginine + H2O + Oxygen <=> 5-Guanidino-2-oxopentanoate + Ammonia + Hydrogen peroxide (R02923, EC 1.4.3.3). Catalysed by D-amino-acid oxidase: 122876127.
D-Aspartate => Oxaloacetate. D-Aspartate + H2O + Oxygen <=> Oxaloacetate + Ammonia + Hydrogen peroxide (R00359, EC 1.4.3.1). Catalysed by D-aspartate oxidase: ddo (122862292).
D-Glutamine => D-Glutamate. D-Glutamine + H2O <=> D-Glutamate + Ammonia (R01579, EC 3.5.1.2). Catalysed by glutaminase: 122872335, glsl (122874404), gls2a (122883083), glsb (122885812), gls2b (122887039).
D-Serine <=> Pyruvate. D-Serine <=> Pyruvate + Ammonia (R00221, EC 4.3.1.18). Catalysed by D-serine ammonia-lyase: zgc:162816 (122886614).
D-Proline => 1-Pyrroline-2-carboxylate. D-Proline + Oxygen <=> 1-Pyrroline-2-carboxylate + Hydrogen peroxide (R02894, EC 1.4.3.3). Catalysed by D-amino-acid oxidase: 122876127.
